Protein ubiquitination in Cercospora zeae-maydis SCOH1-5

Class: Protein modification. Proteins placed by automatic annotation (unreviewed entries).

Other members. Genes: CERZMDRAFT_51659 (A0A6A6EZP2), CERZMDRAFT_72050 (A0A6A6F0R1), CERZMDRAFT_61741 (A0A6A6F4X9), CERZMDRAFT_48479 (A0A6A6F5V7), CERZMDRAFT_107288 (A0A6A6F6M2), CERZMDRAFT_61970 (A0A6A6F7A6), CERZMDRAFT_99498 (A0A6A6FAI2), CERZMDRAFT_121720 (A0A6A6FC25), CERZMDRAFT_112392 (A0A6A6FEL1), CERZMDRAFT_97929 (A0A6A6FF44), CERZMDRAFT_111512 (A0A6A6FI55), CERZMDRAFT_111093 (A0A6A6FIW2), CERZMDRAFT_96208 (A0A6A6FJ16), CERZMDRAFT_33519 (A0A6A6FT61), CERZMDRAFT_108926 (A0A6A6FUN7)
